Prephenate biosynthesis in Burkholderia ambifaria AMMD

Class: Metabolic intermediate biosynthesis. Proteins placed by automatic annotation (unreviewed entries).

Sub-pathway: prephenate from chorismate
Step 1 of 1: chorismate mutase (EC 5.4.99.5). Genes: Bamb_0867 (Q0BHE7)
  chorismate = prephenate [RHEA:13897]
Step 1 of 1: chorismate mutase (EC 5.4.99.5); prephenate dehydratase (EC 4.2.1.51). Genes: Bamb_0919 (Q0BH95)
  chorismate = prephenate [RHEA:13897]
  prephenate + H(+) = 3-phenylpyruvate + CO2 + H2O [RHEA:21648]
